Target: Npepl1
Organism: Rattus norvegicus (translated from human by orthology)
Identifier: D4A3E2

Regulation collected from pathway and interaction resources:
- A0A0G2JSI8 regulates transcription of Npepl1 [HTRIdb; PMID 20610535]